Pathway: Pentose and glucuronate interconversions - Fusarium falciforme
KEGG pathway ffc00040
Organism: Fusarium falciforme (Eukaryotes > Fungi > Ascomycetes > Sordariomycetes)
Genes are placed on KEGG's reference pathway by orthology. The organism may not use every step.
Class: Metabolism > Carbohydrate metabolism

Galacturonate degradation, fungi, galacturonate => glycerol (module M00630, complete in this genome)
Step 1: D-Galacturonate => L-Galactonate. L-Galactonate + NADP+ <=> D-Galacturonate + NADPH + H+ (R07676, EC 1.1.1.365, 1.1.1.-). Catalysed by D-galacturonate reductase: NCS54_01160300; D-galacturonate reductase: NCS54_00441100. Alternatively: L-Galactonate + NAD+ <=> D-Galacturonate + NADH + H+ (R10565, EC 1.1.1.-). Catalysed by D-galacturonate reductase: NCS54_01160300.
Step 2: L-Galactonate => 2-Dehydro-3-deoxy-L-galactonate. L-Galactonate <=> 2-Dehydro-3-deoxy-L-galactonate + H2O (R10532, EC 4.2.1.146). Catalysed by L-galactonate dehydratase: NCS54_00305100, NCS54_00875300.
Step 3: 2-Dehydro-3-deoxy-L-galactonate => L-Glyceraldehyde. 2-Dehydro-3-deoxy-L-galactonate <=> Pyruvate + L-Glyceraldehyde (R10550, EC 4.1.2.54). Catalysed by L-threo-3-deoxy-hexylosonate aldolase: NCS54_01160200.
Step 4: L-Glyceraldehyde => Glycerol. L-Glyceraldehyde + NADPH + H+ <=> Glycerol + NADP+ (R10563, EC 1.1.1.372). Catalysed by L-glyceraldehyde reductase: NCS54_00355700, NCS54_00800700.

Pectin degradation (module M00081, complete in this genome)
Step 1: Pectin => Pectate. Pectin + n H2O <=> n Methanol + Pectate (R02362, EC 3.1.1.11). Catalysed by pectinesterase: NCS54_01100300, NCS54_01328400.
Step 2: Pectate => Digalacturonate. Pectate + H2O <=> Digalacturonate + Pectate (R02360, EC 3.2.1.15). Catalysed by polygalacturonase: NCS54_00632500, NCS54_01445200.
Step 3: Digalacturonate => D-Galacturonate. Digalacturonate + H2O <=> 2 D-Galacturonate (R07413, EC 3.2.1.67). Catalysed by galacturan 1,4-alpha-galacturonidase: NCS54_00898300, NCS54_01113000, NCS54_01323900, NCS54_01391300.

Glucuronate pathway (uronate pathway) (module M00014, partly present)
Step 1: UDP-glucose <=> UDP-glucuronate. UDP-glucose + H2O + 2 NAD+ <=> UDP-glucuronate + 2 NADH + 2 H+ (R00286, EC 1.1.1.22). Catalysed by UDPglucose 6-dehydrogenase: NCS54_00799400.
Step 2: UDP-glucuronate <=> beta-D-Glucuronoside. Reaction R01383. No gene is listed for this step.
Step 3: beta-D-Glucuronoside => D-Glucuronate. H2O + beta-D-Glucuronoside <=> D-Glucuronate + Alcohol (R01478, EC 3.2.1.31). Catalysed by beta-glucuronidase: NCS54_00991600.
Step 4: D-Glucuronate <=> L-Gulonate. L-Gulonate + NADP+ <=> D-Glucuronate + NADPH + H+ (R01481, EC 1.1.1.2). Catalysed by alcohol dehydrogenase (NADP+): NCS54_00013100, NCS54_00605100.
Step 5: L-Gulonate <=> 3-Dehydro-L-gulonate. Reaction R02640. No gene is listed for this step.
Step 6: 3-Dehydro-L-gulonate <=> L-Xylulose. Reaction R01905. No gene is listed for this step.
Step 7: L-Xylulose <=> Xylitol. Xylitol + NADP+ <=> L-Xylulose + NADPH + H+ (R01904, EC 1.1.1.10). Catalysed by L-xylulose reductase: NCS54_00677500, NCS54_00719700, NCS54_00772800.
Step 8: Xylitol <=> D-Xylulose. Xylitol + NAD+ <=> D-Xylulose + NADH + H+ (R01896, EC 1.1.1.14, 1.1.1.9). Catalysed by L-iditol 2-dehydrogenase: NCS54_00276300, NCS54_00441200, NCS54_01294600; D-xylulose reductase: NCS54_00868700, NCS54_01222100.
Step 9: D-Xylulose <=> D-Xylulose 5-phosphate. ATP + D-Xylulose <=> ADP + D-Xylulose 5-phosphate (R01639, EC 2.7.1.17). Catalysed by xylulokinase: NCS54_01040400.

Further reactions
* D-Glucose 1-phosphate => UDP-glucose. UTP + D-Glucose 1-phosphate <=> Diphosphate + UDP-glucose (R00289, EC 2.7.7.9). Catalysed by UTP--glucose-1-phosphate uridylyltransferase: NCS54_00098700.
* Xylitol <=> D-Xylose. Xylitol + NADP+ <=> D-Xylose + NADPH + H+ (R01431, EC 1.1.1.307, 1.1.1.431). Catalysed by D-xylose reductase: NCS54_00032000, NCS54_00545600.
* D-Xylose => D-Xylonolactone. D-Xylose + NADP+ <=> D-Xylonolactone + NADPH + H+ (R01430, EC 1.1.1.179). Catalysed by dihydrodiol dehydrogenase / D-xylose 1-dehydrogenase (NADP): NCS54_00871100.
* D-Xylose => Xylitol. Xylitol + NAD+ <=> D-Xylose + NADH + H+ (R09477, EC 1.1.1.307, 1.1.1.430). Catalysed by D-xylose reductase: NCS54_00032000, NCS54_00545600.
* Pectate => D-Galacturonate. Pectate + H2O <=> D-Galacturonate + Pectate (R01982, EC 3.2.1.15, 3.2.1.67). Catalysed by polygalacturonase: NCS54_00632500, NCS54_01445200; galacturan 1,4-alpha-galacturonidase: NCS54_00898300, NCS54_01113000, NCS54_01323900, NCS54_01391300.
* Pectate => 4-(4-Deoxy-alpha-D-gluc-4-enuronosyl)-D-galacturonate. Pectate <=> 4-(4-Deoxy-alpha-D-gluc-4-enuronosyl)-D-galacturonate + Pectate (R02361, EC 4.2.2.2). Catalysed by pectate lyase: NCS54_00338100, NCS54_01072100, NCS54_01358600, NCS54_01456700; pectate lyase: NCS54_00338200, NCS54_00679800, NCS54_00898800, NCS54_00934100, NCS54_00961400, NCS54_00963300, NCS54_01133900, NCS54_01393000.
* 2-Dehydro-3-deoxy-D-gluconate <=> (4S)-4,6-Dihydroxy-2,5-dioxohexanoate. 2-Dehydro-3-deoxy-D-gluconate + NAD+ <=> (4S)-4,6-Dihydroxy-2,5-dioxohexanoate + NADH + H+ (R01542, EC 1.1.1.127). Catalysed by 2-dehydro-3-deoxy-D-gluconate 5-dehydrogenase: NCS54_00441300, NCS54_01350100.
* D-Ribulose 5-phosphate <=> D-Xylulose 5-phosphate (R01529, EC 5.1.3.1). Catalysed by ribulose-phosphate 3-epimerase: NCS54_00092000.
* D-Ribulose <=> D-Ribulose 5-phosphate. ATP + D-Ribulose <=> ADP + D-Ribulose 5-phosphate (R01526, EC 2.7.1.47). Catalysed by D-ribulokinase: NCS54_00040400.
* L-Arabitol <=> L-Arabinose. L-Arabitol + NAD+ <=> L-Arabinose + NADH + H+ (R01758, EC 1.1.1.-). Catalysed by L-arabinose reductase: NCS54_00762700.
* L-Arabitol <=> L-Xylulose. L-Arabitol + NAD+ <=> L-Xylulose + NADH + H+ (R01903, EC 1.1.1.12). Catalysed by L-arabinitol 4-dehydrogenase: NCS54_00144500, NCS54_00545800, NCS54_01374500.
* D-Arabitol <=> D-Ribulose. D-Arabitol + NAD+ <=> D-Ribulose + NADH + H+ (R07134, EC 1.1.1.250). Catalysed by D-arabinitol 2-dehydrogenase: NCS54_00400700.
* D-Arabitol <=> D-Xylulose. D-Arabitol + NADP+ <=> D-Xylulose + NADPH + H+ (R07143, EC 1.1.1.287). Catalysed by D-arabinitol dehydrogenase (NADP+): NCS54_00525400.
* D-Arabitol <=> D-Ribulose. D-Arabitol + NADP+ <=> D-Ribulose + NADPH + H+ (R07144, EC 1.1.1.287). Catalysed by D-arabinitol dehydrogenase (NADP+): NCS54_00525400.

Other genes on the map
* NCS54_00301200: Pectate lyase
* NCS54_01100200: Putative Exopolygalacturonase
* NCS54_00180200: Putative D-xylulose reductase

Modules complete in this genome
* Galacturonate degradation, fungi, galacturonate => glycerol (M00630)
* Pectin degradation (M00081)
